Organism: Lwoffella lincolnii. Proteins placed by automatic annotation (unreviewed entries).

Member: lipid IVA 3-deoxy-D-manno-octulosonic acid transferase (EC 2.4.99.12). Genes: B0682_02280 (A0A1T0CGQ2)
  lipid IVA (E. coli) + CMP-3-deoxy-beta-D-manno-octulosonate = alpha-Kdo-(2->6)-lipid IVA (E. coli) + CMP + H(+) [RHEA:28066]

Pathway: LPS core biosynthesis (bacterial outer membrane biogenesis) in Lwoffella lincolnii.
